# Other glycan degradation - Scomber scombrus (Atlantic mackerel)
KEGG pathway ssco00511
Organism: Scomber scombrus (Atlantic mackerel) (Eukaryotes > Animals > Fishes > other Teleostei)
Derived from the reference map by orthology, which does not show that the pathway is active here.
Class: Metabolism > Glycan biosynthesis and metabolism

Genes
- neu1 (133996117): (RefSeq) sialidase-1 [K01186; EC 3.2.1.18]
- man2c1 (133981543): (RefSeq) alpha-mannosidase 2C1 [K01191; EC 3.2.1.24]
- manba (134000865): (RefSeq) beta-mannosidase isoform X1 [K01192; EC 3.2.1.25]
- gba1 (133984119): (RefSeq) lysosomal acid glucosylceramidase isoform X1 [K01201; EC 3.2.1.45]
- 133996156: tissue alpha-L-fucosidase-like [K01206; EC 3.2.1.51]
- fuca2 (134000848): (RefSeq) plasma alpha-L-fucosidase [K01206; EC 3.2.1.51]
- engase (133999687): (RefSeq) cytosolic endo-beta-N-acetylglucosaminidase [K01227; EC 3.2.1.96]
- aga (133986189): (RefSeq) N(4)-(beta-N-acetylglucosaminyl)-L-asparaginase [K01444; EC 3.5.1.26]
- glb1 (133990317): beta-galactosidase [K12309; EC 3.2.1.23]
- man2b1 (133997102): (RefSeq) lysosomal alpha-mannosidase [K12311; EC 3.2.1.24]
- man2b2 (134005729): (RefSeq) epididymis-specific alpha-mannosidase [K12312; EC 3.2.1.24]
- neu4 (133980367): (RefSeq) sialidase-4 [K12357; EC 3.2.1.18]
- 133985900: LOW QUALITY PROTEIN: sialidase-3-like [K12357; EC 3.2.1.18]
- neu3.1 (133993832): (RefSeq) sialidase-3.1 [K12357; EC 3.2.1.18]
- 134000493: sialidase-3-like [K12357; EC 3.2.1.18]
- 134000587: sialidase-3-like [K12357; EC 3.2.1.18]
- 134000959: sialidase-3-like isoform X1 [K12357; EC 3.2.1.18]
- 134001230: sialidase-3-like [K12357; EC 3.2.1.18]
- 134001231: sialidase-3-like [K12357; EC 3.2.1.18]
- hexa (133981703): LOW QUALITY PROTEIN: beta-hexosaminidase subunit alpha [K12373; EC 3.2.1.52]
- hexb (133994893): beta-hexosaminidase subunit beta isoform X1 [K12373; EC 3.2.1.52]
- hexd (134002950): (RefSeq) hexosaminidase D [K14459; EC 3.2.1.52]
- gba2 (134005686): (RefSeq) non-lysosomal glucosylceramidase isoform X1 [K17108; EC 3.2.1.45]
